Organism: Salibacter halophilus. Proteins placed by automatic annotation (unreviewed entries).

Sub-pathway: ADP-L-glycero-beta-D-manno-heptose from D-glycero-beta-D-manno-heptose 7-phosphate
Step 4 of 4: ADP-glyceromanno-heptose 6-epimerase (EC 5.1.3.20). Genes: rfaD (F3059_13385, A0A6N6M4K1)
  ADP-D-glycero-beta-D-manno-heptose = ADP-L-glycero-beta-D-manno-heptose [RHEA:17577]

Pathway: ADP-L-glycero-beta-D-manno-heptose biosynthesis (nucleotide-sugar biosynthesis) in Salibacter halophilus.
